A KEGG organism pathway
Organism: Brevibacterium aurantiacum (Prokaryotes > Bacteria > Actinomycetota > Brevibacterium)
Derived from the reference map by orthology, which does not show that the pathway is active here.

Genes
  BLSMQ_1773: Single-stranded DNA-binding protein [K03111]
  BLSMQ_3828: Single-stranded DNA-binding protein [K03111]
  BLSMQ_0003: DNA recombination and repair protein RecF [K03629]
  BLSMQ_2285: DNA recombination and repair protein RecO [K03584]
  BLSMQ_0915: Recombination protein RecR [K06187]
  BLSMQ_2498: RecA protein [K03553]
  BLSMQ_2166: DNA polymerase I [K02335; EC 2.7.7.7]
  BLSMQ_2231: Holliday junction DNA helicase RuvA [K03550]
  BLSMQ_2230: Holliday junction DNA helicase RuvB [K03551; EC 5.6.2.4]
  BLSMQ_2232: Crossover junction endodeoxyribonuclease RuvC [K01159; EC 3.1.21.10]
  BLSMQ_0378: ATP-dependent DNA helicase [K03655; EC 5.6.2.4]
  BLSMQ_0489: ATP-dependent DNA helicase RecG-related protein [K03655; EC 5.6.2.4]
  BLSMQ_2608: ATP-dependent DNA helicase RecG [K03655; EC 5.6.2.4]
  BLSMQ_2332: DNA polymerase III alpha subunit [K02337; EC 2.7.7.7]
  BLSMQ_2771: DNA polymerase III alpha subunit [K02337; EC 2.7.7.7]
  BLSMQ_0002: DNA polymerase III beta subunit [K02338; EC 2.7.7.7]
  BLSMQ_0914: DNA polymerase III subunits gamma and tau [K02343; EC 2.7.7.7]
  BLSMQ_2255: DNA polymerase III delta subunit [K02340; EC 2.7.7.7]
  BLSMQ_0956: DNA polymerase III delta prime subunit [K02341; EC 2.7.7.7]
  BLSMQ_1986: DNA polymerase III epsilon subunit-related protein [K02342; EC 2.7.7.7]
  BLSMQ_2191: Helicase PriA essential for oriC/DnaA-independent DNA replication [K04066; EC 5.6.2.4]

The pathway described above: Homologous recombination - Brevibacterium aurantiacum
KEGG pathway blin03440
Class: Genetic Information Processing > Replication and repair
